# RNA degradation - Spiroplasma floricola
KEGG pathway sfz03018
Organism: Spiroplasma floricola (Prokaryotes > Bacteria > Mycoplasmatota > Spiroplasma)
Projected from a reference pathway through KEGG orthologs, so not all of it need apply to this organism.
Class: Genetic Information Processing > Folding, sorting and degradation

Genes:
eno (SFLOR_v1c02330): enolase [K01689; EC 4.2.1.11]
rnr (SFLOR_v1c00780): ribonuclease R [K12573; EC 3.1.13.1]
rny (SFLOR_v1c03300): ribonucrease Y [K18682; EC 3.1.-.-]
rnj (SFLOR_v1c09110): ribonuclease J [K12574; EC 3.1.-.-]
rnj (SFLOR_v1c02760): ribonuclease J [K12574; EC 3.1.-.-]
pfkA (SFLOR_v1c02370): 6-phosphofructokinase [K00850; EC 2.7.1.11]
dnaK (SFLOR_v1c03670): molecular chaperone DnaK [K04043]
